# Mismatch repair - Geobacillus lituanicus
KEGG pathway gli03430
Organism: Geobacillus lituanicus (Prokaryotes > Bacteria > Bacilli > Geobacillus)
Derived from the reference map by orthology, which does not show that the pathway is active here.
Class: Genetic Information Processing > Replication and repair

[Genes]
* GLN3_16810: DNA mismatch repair protein MutS [K03555]
* GLN3_06305: endonuclease MutS2 [K07456]
* GLN3_16815: DNA mismatch repair protein MutL [K03572]
* GLN3_00225: hypothetical protein [K03657; EC 5.6.2.4]
* GLN3_11840: ATP-dependent DNA helicase PcrA [K03657; EC 5.6.2.4]
* GLN3_04885: exodeoxyribonuclease VII large subunit [K03601; EC 3.1.11.6]
* GLN3_04880: exodeoxyribonuclease VII small subunit [K03602; EC 3.1.11.6]
* GLN3_05760: single-stranded-DNA-specific exonuclease RecJ [K07462; EC 3.1.-.-]
* GLN3_13180: single-stranded-DNA-specific exonuclease RecJ [K07462; EC 3.1.-.-]
* GLN3_08660: single-stranded DNA-binding protein [K03111]
* GLN3_10095: single-stranded DNA-binding protein [K03111]
* dnaE (GLN3_06550): DNA polymerase III subunit alpha [K02337; EC 2.7.7.7]
* polC (GLN3_16565): PolC-type DNA polymerase III [K03763; EC 2.7.7.7]
* GLN3_10190: DNA polymerase III subunit beta [K02338; EC 2.7.7.7]
* GLN3_10290: DNA polymerase III subunit gamma/tau [K02343; EC 2.7.7.7]
* GLN3_05465: DNA polymerase III subunit delta [K02340; EC 2.7.7.7]
* GLN3_10355: DNA polymerase III subunit delta' [K02341; EC 2.7.7.7]
* GLN3_00740: DNA polymerase III subunit epsilon [K02342; EC 2.7.7.7]
* ligA (GLN3_11845): DNA ligase (NAD(+)) LigA [K01972; EC 6.5.1.2]
